O-Antigen nucleotide sugar biosynthesis - Nesoenas mayeri (pink pigeon)
KEGG pathway nmay00541
Organism: Nesoenas mayeri (pink pigeon)
The steps and any description are KEGG's general ones. This genome's genes are matched to them by orthology.
Only part of this genome's gene assignments is listed here.
Class: Metabolism > Glycan biosynthesis and metabolism

[Reactions]
UDP-glucose => UDP-glucuronate. UDP-glucose + H2O + 2 NAD+ <=> UDP-glucuronate + 2 NADH + 2 H+ (R00286, EC 1.1.1.22). Catalysed by UDPglucose 6-dehydrogenase: UGDH (308039876).
UDP-N-acetyl-alpha-D-glucosamine => N-Acetyl-D-mannosamine. UDP-N-acetyl-alpha-D-glucosamine + H2O <=> N-Acetyl-D-mannosamine + UDP (R00414, EC 3.2.1.183). Catalysed by bifunctional UDP-N-acetylglucosamine 2-epimerase / N-acetylmannosamine kinase: GNE (308052277).
N-Acetyl-D-mannosamine => N-Acetyl-D-mannosamine 6-phosphate. ATP + N-Acetyl-D-mannosamine <=> ADP + N-Acetyl-D-mannosamine 6-phosphate (R02705, EC 2.7.1.60). Catalysed by bifunctional UDP-N-acetylglucosamine 2-epimerase / N-acetylmannosamine kinase: GNE.
GDP-mannose => GDP-4-dehydro-6-deoxy-D-mannose. GDP-mannose <=> GDP-4-dehydro-6-deoxy-D-mannose + H2O (R00888, EC 4.2.1.47). Catalysed by GDPmannose 4,6-dehydratase: GMDS (308037753).
Ferricytochrome b5 => Ferrocytochrome b5. NADH + 2 Ferricytochrome b5 <=> NAD+ + 2 Ferrocytochrome b5 + H+ (R00100, EC 1.6.2.2). Catalysed by cytochrome-b5 reductase: CYB5R4 (308039063), CYB5RL (308042814), CYB5R3 (308052986).
N-Acetyl-alpha-D-glucosamine 1-phosphate => UDP-N-acetyl-alpha-D-glucosamine. UTP + N-Acetyl-alpha-D-glucosamine 1-phosphate <=> Diphosphate + UDP-N-acetyl-alpha-D-glucosamine (R00416, EC 2.7.7.23). Catalysed by UDP-N-acetylglucosamine/UDP-N-acetylgalactosamine diphosphorylase: UAP1 (308042746), UAP1L1 (308047575).
